Pathway: Amino sugar and nucleotide sugar metabolism - Chlamydia abortus AB7
KEGG pathway cabo00520
Organism: Chlamydia abortus AB7 (Prokaryotes > Bacteria > Chlamydiota > Chlamydia)
Projected from a reference pathway through KEGG orthologs, so not all of it need apply to this organism.
Class: Metabolism > Glycan biosynthesis and metabolism

[UDP-MurNAc biosynthesis, Fru-6P => UDP-MurNAc (module M00995, complete in this genome)]
(1) D-Fructose 6-phosphate => D-Glucosamine 6-phosphate. L-Glutamine + D-Fructose 6-phosphate <=> L-Glutamate + D-Glucosamine 6-phosphate (R00768, EC 2.6.1.16). Catalysed by glutamine---fructose-6-phosphate transaminase (isomerizing): glmS (AB7_8411).
(2) D-Glucosamine 6-phosphate <=> alpha-D-Glucosamine 1-phosphate. alpha-D-Glucosamine 1-phosphate <=> D-Glucosamine 6-phosphate (R02060, EC 5.4.2.10). Catalysed by phosphoglucosamine mutase: AB7_8421.
(3) alpha-D-Glucosamine 1-phosphate => N-Acetyl-alpha-D-glucosamine 1-phosphate. Acetyl-CoA + alpha-D-Glucosamine 1-phosphate <=> CoA + N-Acetyl-alpha-D-glucosamine 1-phosphate (R05332, EC 2.3.1.157). Catalysed by bifunctional UDP-N-acetylglucosamine pyrophosphorylase / glucosamine-1-phosphate N-acetyltransferase: AB7_10761.
(4) N-Acetyl-alpha-D-glucosamine 1-phosphate => UDP-N-acetyl-alpha-D-glucosamine. UTP + N-Acetyl-alpha-D-glucosamine 1-phosphate <=> Diphosphate + UDP-N-acetyl-alpha-D-glucosamine (R00416, EC 2.7.7.23). Catalysed by UDP-N-acetylglucosamine/UDP-N-acetylgalactosamine diphosphorylase: AB7_9701; bifunctional UDP-N-acetylglucosamine pyrophosphorylase / glucosamine-1-phosphate N-acetyltransferase: AB7_10761.
(5) UDP-N-acetyl-alpha-D-glucosamine => UDP-N-acetyl-3-(1-carboxyvinyl)-D-glucosamine. Phosphoenolpyruvate + UDP-N-acetyl-alpha-D-glucosamine <=> UDP-N-acetyl-3-(1-carboxyvinyl)-D-glucosamine + Orthophosphate (R00660, EC 2.5.1.7). Catalysed by UDP-N-acetylglucosamine 1-carboxyvinyltransferase: AB7_1871.
(6) UDP-N-acetyl-3-(1-carboxyvinyl)-D-glucosamine => UDP-N-acetylmuramate. UDP-N-acetylmuramate + NAD+ <=> UDP-N-acetyl-3-(1-carboxyvinyl)-D-glucosamine + NADH + H+ (R03191, EC 1.3.1.98). Catalysed by UDP-N-acetylmuramate dehydrogenase: AB7_8241. Alternatively: UDP-N-acetylmuramate + NADP+ <=> UDP-N-acetyl-3-(1-carboxyvinyl)-D-glucosamine + NADPH + H+ (R03192, EC 1.3.1.98). Catalysed by UDP-N-acetylmuramate dehydrogenase: AB7_8241.

[Further reactions]
N-Acetyl-alpha-D-galactosamine 1-phosphate <=> UDP-N-acetyl-D-galactosamine. UTP + N-Acetyl-alpha-D-galactosamine 1-phosphate <=> Diphosphate + UDP-N-acetyl-D-galactosamine (R10183, EC 2.7.7.83). Catalysed by UDP-N-acetylglucosamine/UDP-N-acetylgalactosamine diphosphorylase: AB7_9701.
D-Mannose 6-phosphate <=> D-Mannose 1-phosphate (R01818, EC 5.4.2.8). Catalysed by phosphomannomutase: AB7_3741.
alpha-D-Glucose 6-phosphate <=> beta-D-Fructose 6-phosphate (R02740, EC 5.3.1.9). Catalysed by glucose-6-phosphate isomerase: pgi (AB7_7811).
alpha-D-Glucose 6-phosphate <=> D-Fructose 6-phosphate (R13199, EC 5.3.1.9). Catalysed by glucose-6-phosphate isomerase: pgi.
D-Glucose 1-phosphate <=> ADP-glucose. ATP + D-Glucose 1-phosphate <=> Diphosphate + ADP-glucose (R00948, EC 2.7.7.27). Catalysed by glucose-1-phosphate adenylyltransferase: glgC (AB7_1461).

[Modules complete in this genome]
UDP-GlcNAc biosynthesis, prokaryotes, Fru-6P => UDP-GlcNAc (M00909)
UDP-MurNAc biosynthesis, Fru-6P => UDP-MurNAc (M00995)
